Fatty acid biosynthesis in Simonsiella muelleri ATCC 29453

Class: Lipid metabolism. Proteins placed by automatic annotation (unreviewed entries).

Member: enoyl-[acyl-carrier-protein] reductase (NADH) (EC 1.3.1.9). Genes: HMPREF9021_00563 (V9H8V0)
  a 2,3-saturated acyl-[ACP] + NAD(+) = a (2E)-enoyl-[ACP] + NADH + H(+) [RHEA:10240]
Member: beta-ketoacyl-[acyl-carrier-protein] synthase III (EC 2.3.1.180). Genes: fabH (HMPREF9021_00426, V9HE58)
  malonyl-[ACP] + acetyl-CoA + H(+) = 3-oxobutanoyl-[ACP] + CO2 + CoA [RHEA:12080]
Member: 3-oxoacyl-[acyl-carrier-protein] reductase (EC 1.1.1.100). Genes: HMPREF9021_00355 (V9H6R6)
  a (3R)-hydroxyacyl-[ACP] + NADP(+) = a 3-oxoacyl-[ACP] + NADPH + H(+) [RHEA:17397]
Member: beta-ketoacyl-[acyl-carrier-protein] synthase I (EC 2.3.1.41); beta-ketoacyl-[acyl-carrier-protein] synthase II (EC 2.3.1.179). Genes: HMPREF9021_01176 (V9H8G8)
  a fatty acyl-[ACP] + malonyl-[ACP] + H(+) = a 3-oxoacyl-[ACP] + holo-[ACP] + CO2 [RHEA:22836]
  (9Z)-hexadecenoyl-[ACP] + malonyl-[ACP] + H(+) = 3-oxo-(11Z)-octadecenoyl-[ACP] + holo-[ACP] + CO2 [RHEA:55040]
Other members. Genes: acpP (HMPREF9021_01177, V9H5X2), HMPREF9021_00217 (V9H6L3)
